Organism: Acinetobacter boissieri. Proteins placed by automatic annotation (unreviewed entries).

Sub-pathway: CoA from (R)-pantothenate
Step 1 of 5: pantothenate kinase (EC 2.7.1.33). Genes: coaX (SAMN05421733_104125, A0A1G6H7M3)
  (R)-pantothenate + ATP = (R)-4'-phosphopantothenate + ADP + H(+) [RHEA:16373]
Step 3 of 5: phosphopantothenoylcysteine decarboxylase (EC 4.1.1.36); phosphopantothenate--cysteine ligase (CTP) (EC 6.3.2.5). Genes: coaBC (SAMN05421733_11515, A0A1G6K840)
  N-[(R)-4-phosphopantothenoyl]-L-cysteine + H(+) = (R)-4'-phosphopantetheine + CO2 [RHEA:16793]
  (R)-4'-phosphopantothenate + L-cysteine + CTP = N-[(R)-4-phosphopantothenoyl]-L-cysteine + CMP + diphosphate + H(+) [RHEA:19397]
Step 4 of 5: pantetheine-phosphate adenylyltransferase (EC 2.7.7.3). Genes: coaD (SAMN05421733_10450, A0A1G6H8M4)
  (R)-4'-phosphopantetheine + ATP + H(+) = 3'-dephospho-CoA + diphosphate [RHEA:19801]
Step 5 of 5: dephospho-CoA kinase (EC 2.7.1.24). Genes: coaE (SAMN05421733_107165, A0A1G6I1F4)
  3'-dephospho-CoA + ATP = ADP + CoA + H(+) [RHEA:18245]

Pathway: coenzyme A biosynthesis (cofactor biosynthesis) in Acinetobacter boissieri.
